Gut microbiome atlas model msp_1056: Glycerolipid metabolism
Organism: unclassified Sutterella (metagenomic species pangenome msp_1056)
8 reactions.
The model file names no subsystems; reactions are grouped by the subsystem or pathway that their identifiers have in BiGG, VMH, KEGG or MetaCyc, so a group may be only a fragment of its pathway.

1. Glycerol:NAD+ oxidoreductase, EC 1.1.1.6
   NADH + H+ + Glycerone => NAD + Glycerol  (cytosol)

2. ATP:glycerol 3-phosphotransferase, EC 2.7.1.30
   ATP + Glycerol => ADP + Glycerol-3-phosphate  (cytosol)

3. Glycerol:NAD+ oxidoreductase, EC 1.1.1.1, 1.1.1.2, 1.1.1.21, 1.1.1.72
   NADH + H+ + D-Glyceraldehyde => NAD + Glycerol  (cytosol)

4. Glycerol:NADP+ oxidoreductase, EC 1.1.1.1, 1.1.1.2, 1.1.1.21, 1.1.1.72
   NADPH + H+ + D-Glyceraldehyde => NADP + Glycerol  (cytosol)

5. D-Glyceraldehyde:NAD+ oxidoreductase, EC 1.2.1.3
   H2O + NAD + D-Glyceraldehyde => NADH + 2 H+ + Glycerate  (cytosol)

6. ATP:1,2-diacylglycerol 3-phosphotransferase, EC 2.7.1.107
   ATP + 1,2-Diacyl-sn-glycerol => ADP + 1,2-diacyl-sn-glycerol 3-phosphate  (cytosol)

7. 1-acylglycerol-3-phosphate O-acyltransferase, EC 2.3.1.51
   1-Acyl-sn-glycerol 3-phosphate + Acyl-CoA => CoA + 1,2-diacyl-sn-glycerol 3-phosphate  (cytosol)

8. Digalactosyl-diacylglycerol galactohydrolase, EC 3.2.1.22
   H2O + DGDG => Galactose + MGDG  (cytosol)